Organism: Lactococcus lactis sub lactis Il1403, genome GCF_000006865.1 (Bacilli); 1 of 2 orthologous groups of one pathway present.

- AdhE, Succinate-semialdehyde dehydrogenase (COG1012; EC 1.2.1.16): L_RS11295 (WP_010906342.1, 903 aa)
Not found in this genome: PutA (COG0506)

Pathway or system: Proline degradation.
